MapMan bin: Phytohormone action > brassinosteroid > perception and signal transduction > receptor complex > co-receptor protein kinase (BAK/SERK)
Species: Citrus clementina
Database: MapMan bin assignment (PLAZA 5.0)
Identifier: 11.3.2.1.2
Parent bin: Phytohormone action > brassinosteroid > perception and signal transduction > receptor complex

Genes assigned to this bin (4):
LOC18036928 LOC18037301 LOC18041563 LOC18041991
